MapMan bin: Cellular respiration > oxidative phosphorylation > cytochrome c > cytochrome c protein
Species: Solanum lycopersicum
Database: MapMan bin assignment (PLAZA 5.0)
Identifier: 2.4.4.1
Parent bin: Cellular respiration > oxidative phosphorylation > cytochrome c

Genes assigned to this bin (2):
- LOC101261271 (cytochrome c)
- LOC101264887 (cytochrome c)
